One subsystem of Gut microbiome atlas model msp_0665, a genome-scale metabolic model of Clostridiales Family XIII bacterium CIM:MAG 1057 (metagenomic species pangenome msp_0665): 4 reactions.
The model file names no subsystems; reactions are grouped by the subsystem or pathway that their identifiers have in BiGG, VMH, KEGG or MetaCyc, so a group may be only a fragment of its pathway.

reaction | equation | compartment | EC | gene rule | PMID
Acetyl-CoA:acetyl-CoA C-acetyltransferase | CoA + Acetoacetyl-CoA -> 2 Acetyl-CoA | cytosol | 2.3.1.16, 2.3.1.9 | - | -
(S)-3-Hydroxybutanoyl-CoA hydro-lyase | (S)-3-Hydroxybutyryl-CoA <-> H2O + Crotonyl-CoA | cytosol | 4.2.1.17 | - | -
Butanoyl-CoA:oxygen 2-oxidoreductase | Crotonyl-CoA + FADH2 -> FAD + Butyryl-CoA | cytosol | 1.3.3.6, 1.3.99.2, 1.3.99.3, 1.3.99.- | - | -
Hexanoyl-CoA:(acceptor) 2,3-oxidoreductase | FADH2 + (2E)-Hexenoyl-CoA -> FAD + Hexanoyl-CoA | cytosol | 1.3.3.6, 1.3.99.2, 1.3.99.3, 1.3.99.13, 1.3.99.- | - | -

Subsystem: Fatty Acid Degradation